# Adherens junction - Papio anubis (olive baboon)
KEGG pathway panu04520
Organism: Papio anubis (olive baboon) (Eukaryotes > Animals > Mammals > Primates)
Derived from the reference map by orthology, which does not show that the pathway is active here.
Class: Cellular Processes > Cellular community - eukaryotes

Cell-cell adherens junctions (AJs), the most common type of intercellular adhesions, are important for maintaining tissue architecture and cell polarity and can limit cell movement and proliferation. At AJs, E-cadherin serves as an essential cell adhesion molecules (CAMs). The cytoplasmic tail binds beta-catenin, which in turn binds alpha-catenin. Alpha-catenin is associated with F-actin bundles directly and indirectly. The integrity of the cadherin-catenin complex is negatively regulated by phosphorylation of beta-catenin by receptor tyrosine kinases (RTKs) and cytoplasmic tyrosine kinases (Fer, Fyn, Yes, and Src), which leads to dissociation of the cadherin-catenin complex. Integrity of this complex is positively regulated by beta -catenin phosphorylation by casein kinase II, and dephosphorylation by protein tyrosine phosphatases. Changes in the phosphorylation state of beta-catenin affect cell-cell adhesion, cell migration and the level of signaling beta-catenin. Wnt signaling acts as a positive regulator of beta-catenin by inhibiting beta-catenin degradation, which stabilizes beta-catenin, and causes its accumulation. Cadherin may acts as a negative regulator of signaling beta-catenin as it binds beta-catenin at the cell surface and thereby sequesters it from the nucleus. Nectins also function as CAMs at AJs, but are more highly concentrated at AJs than E-cadherin. Nectins transduce signals through Cdc42 and Rac, which reorganize the actin cytoskeleton, regulate the formation of AJs, and strengthen cell-cell adhesion.

Interactions and regulation (reference wiring, genes placed by orthology):
* NECTIN1 group (NECTIN1, NECTIN2, NECTIN3, NECTIN4) binds NECTIN1 group.
* NECTIN1 group activates PARD3.
* NECTIN1 group acts indirectly on SRC.
* SRC activates FARP2 by phosphorylation.
* SRC acts indirectly on RAC1/RAC2/RAC3.
* FARP2 activates CDC42.
* CDC42 activates WASL, WAS and IQGAP1.
* CDC42 acts indirectly on RAC1/RAC2/RAC3.
* WASL activates ACTG1/ACTB/110741987 [ACTB_G1].
* ACTG1/ACTB/110741987 [ACTB_G1] binds ACTN1/ACTN4, VCL, TJP1 and CTNNA3/CTNNA2/CTNNA1.
* ACTN1/ACTN4 binds SSX2IP.
* SSX2IP binds AFDN.
* AFDN binds NECTIN1 group.
* AFDN activates ACTG1/ACTB/110741987 [ACTB_G1].
* CTNNA3/CTNNA2/CTNNA1 binds ACTN1/ACTN4, VCL and CTNNB1.
* VCL binds SORBS1.
* SORBS1 binds AFDN.
* WAS activates ACTG1/ACTB/110741987 [ACTB_G1].
* IQGAP1 activates ACTG1/ACTB/110741987 [ACTB_G1].
* RAC1/RAC2/RAC3 activates IQGAP1 and the complex of WASF2 group (WASF2, WASF3, 101012460 [WASF1], 116275380 [WASF1], 116275383 [WASF1]) + BAIAP2.
* The complex of WASF2 group + BAIAP2 activates ACTG1/ACTB/110741987 [ACTB_G1].
* CTNND1 activates RAC1 group (RAC1, CDC42, RAC2, RAC3).
* RAC1 group inhibits IQGAP1.
* ACP1 activates CTNNB1 by dephosphorylation.
* PTPRM activates CTNNB1 and CTNND1 by dephosphorylation.
* CDH1 binds CDH1 and CTNNB1.
* CSNK2A1/CSNK2A2 activates CTNNB1 by phosphorylation.
* RHOA activates ACTG1/ACTB/110741987 [ACTB_G1].
* PTPRB activates CTNNB1 by dephosphorylation.
* PTPRF activates CTNNB1 by dephosphorylation.
* PTPN1 activates CTNNB1 by dephosphorylation.
* PTPN6 activates CTNND1 by dephosphorylation.
* PTPRJ activates CTNND1 by dephosphorylation.
* CTNND1 inhibits RHOA.
* TCF7 group (TCF7, TCF7L1, TCF7L2, LEF1) binds CTNNB1.
* IGF1R inhibits CTNNB1 by phosphorylation.
* CTNNB1 activates CTNNB1.
* CDH1 dissociates from CDH1 and CTNNB1.
* IQGAP1 inhibits CTNNB1.
* SRC inhibits CTNNB1 by phosphorylation.
* YES1 inhibits CTNND1 by phosphorylation.
* YES1 activates FYN and FER by phosphorylation.
* FER inhibits CTNNB1 and CTNND1 by phosphorylation.
* FYN inhibits CTNNB1 and CTNND1 by phosphorylation.
* CTNNA3/CTNNA2/CTNNA1 dissociates from CTNNB1 and ACTG1/ACTB/110741987 [ACTB_G1].
* CTNNA3/CTNNA2/CTNNA1 binds TJP1 and AFDN.
* ACTG1/ACTB/110741987 [ACTB_G1] binds AFDN.
* CDH5 binds CDH5.
* CDH5 binds CTNNB1.
* CTNNB1 binds CCM2.
* CCM2 binds PDCD10/101012199 [PDCD10] and SMURF2/SMURF1.
* SMURF2/SMURF1 inhibits RHOA by ubiquitination.
* RHOA activates ROCK1/ROCK2.
* ROCK1/ROCK2 activates MYL2 group (MYL2, MYL5, MYL7, MYL9, MYL10, MYL11, 116274155 [MYL10], 101015341 [MYL12], 101016648 [MYL12]) by phosphorylation.
* MET inhibits CTNND1 and CTNNB1 by phosphorylation.
* EGFR/ERBB2 inhibits CTNND1 and CTNNB1 by phosphorylation.
* EGFR/ERBB2 acts indirectly on MAPK3/MAPK1.
* MAPK3/MAPK1 acts indirectly on SNAI2.
* FGFR1 acts indirectly on SNAI1.
* TGFBR2/TGFBR1 acts indirectly on SNAI1 and the complex of SMAD4 + SMAD3.
* HEG1 binds KRIT1.
* KRIT1 binds CCM2 and RAP1A/RAP1B.
* RAP1A/RAP1B binds RADIL.
* ARHGAP29 inhibits RHOA.
* MAP3K7 activates NLK by phosphorylation.

Genes:
* MET (100126669): hepatocyte growth factor receptor precursor [K05099; EC 2.7.10.1]
* IGF1R (100126735): insulin-like growth factor 1 receptor isoform X1 [K05087; EC 2.7.10.1]
* MYL2 (100997019): myosin regulatory light chain 2, ventricular/cardiac muscle isoform [K10351]
* ACTG1 (100997319): actin, cytoplasmic 2 [K05692]
* ROCK1 (100997671): rho-associated protein kinase 1 isoform X2 [K04514; EC 2.7.11.39]
* ACP1 (100998321): low molecular weight phosphotyrosine protein phosphatase isoform X2 [K14394; EC 3.1.3.2, 3.1.3.48]
* AFDN (100998712): afadin isoform X1 [K05702]
* TJP1 (100999330): tight junction protein ZO-1 isoform X3 [K05701]
* PTPN6 (100999491): tyrosine-protein phosphatase non-receptor type 6 isoform X3 [K05697; EC 3.1.3.48]
* WASF2 (100999503): wiskott-Aldrich syndrome protein family member 2 [K05748]
* SSX2IP (100999508): afadin- and alpha-actinin-binding protein isoform X1 [K06085]
* CCM2 (101000580): cerebral cavernous malformations 2 protein isoform X4 [K26416]
* WASL (101001611): neural Wiskott-Aldrich syndrome protein isoform X1 [K23612]
* SNAI2 (101001780): zinc finger protein SNAI2 [K05706]
* RAP1A (101002054): ras-related protein Rap-1A isoform X1 [K04353]
* FER (101002355): LOW QUALITY PROTEIN: tyrosine-protein kinase Fer [K08889; EC 2.7.10.2]
* MYL9 (101002500): myosin regulatory light polypeptide 9 isoform X1 [K12755]
* CREBBP (101002586): CREB-binding protein isoform X5 [K04498; EC 2.3.1.48]
* FGFR1 (101002603): fibroblast growth factor receptor 1 isoform X6 [K04362; EC 2.7.10.1]
* CSNK2A1 (101002737): casein kinase II subunit alpha isoform X2 [K03097; EC 2.7.11.1]
* PTPRM (101002916): receptor-type tyrosine-protein phosphatase mu isoform X9 [K05693; EC 3.1.3.48]
* ROCK2 (101003099): rho-associated protein kinase 2 isoform X5 [K17388; EC 2.7.11.39]
* ACTN1 (101003510): alpha-actinin-1 isoform X2 [K05699]
* EGFR (101003588): epidermal growth factor receptor isoform X1 [K04361; EC 2.7.10.1]
* FYN (101003717): tyrosine-protein kinase Fyn isoform X1 [K05703; EC 2.7.10.2]
* RAC1 (101003935): ras-related C3 botulinum toxin substrate 1 isoform X1 [K04392]
* PTPRF (101004022): receptor-type tyrosine-protein phosphatase F [K05695; EC 3.1.3.48]
* CDC42 (101004833): cell division control protein 42 homolog isoform X1 [K04393]
* IQGAP1 (101004913): LOW QUALITY PROTEIN: ras GTPase-activating-like protein IQGAP1 [K16848]
* CDH1 (101005609): cadherin-1 isoform X1 [K05689]
* NLK (101006391): serine/threonine-protein kinase NLK isoform X1 [K04468; EC 2.7.11.24]
* PDCD10 (101006713): programmed cell death protein 10 [K18269]
* MAPK3 (101006756): mitogen-activated protein kinase 3 isoform X1 [K04371; EC 2.7.11.24]
* ERBB2 (101007278): receptor tyrosine-protein kinase erbB-2 isoform X1 [K05083; EC 2.7.10.1]
* PARD3 (101007578): partitioning defective 3 homolog isoform X9 [K04237]
* PTPN1 (101008050): tyrosine-protein phosphatase non-receptor type 1 isoform X1 [K05696; EC 3.1.3.48]
* SMURF2 (101009397): E3 ubiquitin-protein ligase SMURF2 isoform X1 [K04678; EC 2.3.2.26]
* CTNND1 (101009478): catenin delta-1 isoform X14 [K05690]
* CTNNA3 (101010501): catenin alpha-3 isoform X2 [K05691]
* NECTIN1 (101010547): nectin-1 [K06081]
* CTNNA2 (101010650): catenin alpha-2 isoform X1 [K05691]
* MYL7 (101011383): myosin regulatory light chain 2, atrial isoform isoform X2 [K12754]
* SNAI1 (101011571): zinc finger protein SNAI1 [K05707]
* RAC3 (101011983): ras-related C3 botulinum toxin substrate 3 isoform X2 [K07861]
* MAPK1 (101012041): mitogen-activated protein kinase 1 [K04371; EC 2.7.11.24]
* 101012199: programmed cell death protein 10 [K18269]
* INSR (101012351): insulin receptor [K04527; EC 2.7.10.1]
* 101012460: WAS protein family, member 1 [K05753]
* MAP3K7 (101013055): mitogen-activated protein kinase kinase kinase 7 isoform X1 [K04427; EC 2.7.11.25]
* SMAD3 (101013089): mothers against decapentaplegic homolog 3 isoform X1 [K23605]
* RAP1B (101013495): ras-related protein Rap-1b isoform X1 [K07836]
* CSNK2A2 (101013938): casein kinase II subunit alpha' isoform X1 [K03097; EC 2.7.11.1]
* CTNNB1 (101014712): catenin beta-1 isoform X1 [K02105]
* WAS (101015005): wiskott-Aldrich syndrome protein isoform X1 [K05747]
* 101015341: myosin regulatory light chain 12 [K12757]
* PTPRJ (101016251): receptor-type tyrosine-protein phosphatase eta isoform X1 [K05698; EC 3.1.3.48]
* RAC2 (101016465): ras-related C3 botulinum toxin substrate 2 isoform X1 [K07860]
* TGFBR1 (101016512): TGF-beta receptor type-1 isoform X2 [K04674; EC 2.7.11.30]
* SMURF1 (101016514): E3 ubiquitin-protein ligase SMURF1 isoform X1 [K04678; EC 2.3.2.26]
* VCL (101016585): vinculin isoform X4 [K05700]
* 101016648: myosin regulatory light chain 12 [K12757]
* LEF1 (101017352): lymphoid enhancer-binding factor 1 isoform X2 [K04492]
* TCF7L1 (101017547): transcription factor 7-like 1 [K04490]
* KRIT1 (101017572): krev interaction trapped protein 1 isoform X1 [K17705]
* ARHGAP29 (101018137): rho GTPase-activating protein 29 isoform X1 [K20644]
* NECTIN2 (101018321): nectin-2 isoform X1 [K06531]
* RADIL (101019121): ras-associating and dilute domain-containing protein [K26418]
* SMAD4 (101019266): mothers against decapentaplegic homolog 4 [K04501]
* HEG1 (101020988): protein HEG homolog 1 isoform X1 [K24472]
* CTNNA1 (101021030): catenin alpha-1 isoform X2 [K05691]
* FARP2 (101021309): FERM, ARHGEF and pleckstrin domain-containing protein 2 isoform X1 [K06082]
* YES1 (101021953): tyrosine-protein kinase Yes isoform X2 [K05705; EC 2.7.10.2]
* TGFBR2 (101023107): TGF-beta receptor type-2 isoform X2 [K04388; EC 2.7.11.30]
* RHOA (101023586): transforming protein RhoA isoform X1 [K04513]
* BAIAP2 (101023709): brain-specific angiogenesis inhibitor 1-associated protein 2 isoform X2 [K05627]
* TCF7 (101024089): LOW QUALITY PROTEIN: transcription factor 7 [K02620]
* NECTIN3 (101024161): nectin-3 isoform X1 [K06592]
* MYL5 (101024253): myosin light chain 5 isoform X1 [K12753]
* MYL10 (101024290): myosin regulatory light chain 10 isoform X3 [K12756]
* CDH5 (101024568): cadherin-5 [K06533]
* MYL11 (101024696): myosin regulatory light chain 2, skeletal muscle isoform [K12758]
* ACTN4 (101024910): alpha-actinin-4 isoform X1 [K05699]
* SORBS1 (101025056): sorbin and SH3 domain-containing protein 1 isoform X36 [K06086]
* SRC (101025530): proto-oncogene tyrosine-protein kinase Src isoform X1 [K05704; EC 2.7.10.2]
* NECTIN4 (101026258): nectin-4 isoform X2 [K06593]
* WASF3 (101026414): wiskott-Aldrich syndrome protein family member 3 isoform X1 [K06083]
* PTPRB (101026477): receptor-type tyrosine-protein phosphatase beta isoform X1 [K05694; EC 3.1.3.48]
* TCF7L2 (101026705): transcription factor 7-like 2 isoform X20 [K04491]
* ACTB (101026869): actin, cytoplasmic 1 [K05692]
* EP300 (101027061): histone acetyltransferase p300 isoform X1 [K04498; EC 2.3.1.48]
* 110741987: LOW QUALITY PROTEIN: actin-like [K05692]
* 116274155: myosin regulatory light chain 10 [K12756]
* 116275380: WAS protein family, member 1 [K05753]
* 116275383: WAS protein family, member 1 [K05753]

Related pathways:
* MAPK signaling pathway; Cytokine-cytokine receptor interaction; Wnt signaling pathway; TGF-beta signaling pathway; Tight junction; Regulation of actin cytoskeleton
